Organism: Pelagerythrobacter rhizovicinus. Proteins placed by automatic annotation (unreviewed entries).

Member: UDP-glucose 4-epimerase (EC 5.1.3.2). Genes: galE (ETX26_11390, A0A4Q2KJJ1)
  UDP-alpha-D-glucose = UDP-alpha-D-galactose [RHEA:22168]

Pathway: galactose metabolism (carbohydrate metabolism) in Pelagerythrobacter rhizovicinus.
